# Plant organogenesis > cellular growth coordination

Organism: Solanum tuberosum
Source: MapMan bin assignment (Mercator4 v7, UniTato)

Plant organogenesis > cellular growth coordination > cell wall mechanical status (3):
Soltu.DM.02G017310, Soltu.DM.03G001940, Soltu.DM.05G002590

Identifier: 29.6
Parent bin: Plant organogenesis
Child terms with annotated genes: Plant organogenesis > cellular growth coordination > cell wall mechanical status (3)
